A KEGG organism pathway
Organism: Candidatus Nitrosocosmicus oleophilus (Prokaryotes > Archaea > Nitrososphaerota > Nitrosocosmicus)
Projected from a reference pathway through KEGG orthologs, so not all of it need apply to this organism.

## Reactions
* Ammonia => Hydroxylamine. Ammonia + Oxygen + Ubiquinol <=> Hydroxylamine + H2O + Ubiquinone (R00148, EC 1.14.99.39). Catalysed by methane/ammonia monooxygenase subunit B: NMY3_03276; methane/ammonia monooxygenase subunit C: NMY3_00800, NMY3_00810, NMY3_03082; ammonia monooxygenase subunit A: NMY3_03280.
* Nitrite => Nitric oxide. Nitric oxide + H2O + Ferricytochrome c <=> Nitrite + Ferrocytochrome c + H+ (R00783, EC 1.7.2.1). Catalysed by nitrite reductase (NO-forming): aniA_1 (NMY3_00439).
* Nitrite => Nitric oxide. Nitric oxide + H2O + Oxidized azurin <=> Nitrite + Reduced azurin + H+ (R00785, EC 1.7.2.1). Catalysed by nitrite reductase (NO-forming): aniA_1.
* Ammonia => L-Glutamine. ATP + L-Glutamate + Ammonia <=> ADP + Orthophosphate + L-Glutamine (R00253, EC 6.3.1.2). Catalysed by glutamine synthetase: glnA_1 (NMY3_00571), glnA_2 (NMY3_01380), glnA_3 (NMY3_03183).
* L-Glutamate <=> Ammonia. L-Glutamate + NAD+ + H2O <=> 2-Oxoglutarate + Ammonia + NADH + H+ (R00243, EC 1.4.1.3). Catalysed by glutamate dehydrogenase (NAD(P)+): gluD (NMY3_01195), gdhA_1 (NMY3_01294), gdhA_2 (NMY3_03120).
* L-Glutamate <=> Ammonia. L-Glutamate + NADP+ + H2O <=> 2-Oxoglutarate + Ammonia + NADPH + H+ (R00248, EC 1.4.1.3). Catalysed by glutamate dehydrogenase (NAD(P)+): gluD, gdhA_1, gdhA_2.
* CO2 => HCO3-. HCO3- + H+ <=> CO2 + H2O (R10092, EC 4.2.1.1). Catalysed by carbonic anhydrase: mtcA1 (NMY3_02425); carbonic anhydrase: NMY3_01482, NMY3_01806, NMY3_03608; carbonic anhydrase: dapH (NMY3_01403).

## Compounds on the reference map, across all species
Oxygen; CO2; Ammonia; L-Glutamate; Formate; L-Glutamine; Nitrite; Carbamoyl phosphate; Hydroxylamine; Nitrate; HCO3-; Formamide; Nitric oxide; Nitrogen; Nitrile; Nitrous oxide; Cyanate; Carbamate; Hydrazine; Nitroalkane

Name of this pathway: Nitrogen metabolism - Candidatus Nitrosocosmicus oleophilus
KEGG pathway taa00910
Class: Metabolism > Energy metabolism

The biological process of the nitrogen cycle is a complex interplay among many microorganisms catalyzing different reactions, where nitrogen is found in various oxidation states ranging from +5 in nitrate to -3 in ammonia. The core nitrogen cycle involves four reduction pathways and two oxidation pathways. Nitrogen fixation is the process of reducing atmospheric molecular nitrogen to ammonia, a biologically useful reduced form incorporated into amino acids and other vital compounds. The ability of fixing atmospheric nitrogen by the nitrogenase enzyme complex is present in restricted prokaryotes (diazotrophs). The other reduction pathways are assimilatory nitrate reduction and dissimilatory nitrate reduction both for conversion to ammonia, and denitrification. Denitrification is a respiration in which nitrate or nitrite is reduced as a terminal electron acceptor under low oxygen or anoxic conditions, producing gaseous nitrogen compounds (N2, NO and N2O) to the atmosphere. The two oxidation pathways are nitrification and anaerobic ammonium oxidation (anammox). Nitrification is the oxidation of ammonia (NH3) with oxygen into nitrite followed by the oxidation of nitrite into nitrate. The first step is performed by ammonia-oxidizing microorganisms (e.g., Nitrosomonas and Nitrosococcus) and the second step by nitrite-oxidizing microorganisms (e.g., Nitrobacter). Anammox is a biochemical process of oxidizing ammonium (NH4+) into dinitrogen gas (N2) using nitrite as an electron acceptor. It occurs in the anammoxosome, a membrane bound compartment inside the cytoplasm, of anammox bacteria (e.g., Planctomycetes).

## Related pathways
* Arginine biosynthesis; Alanine, aspartate and glutamate metabolism; Glyoxylate and dicarboxylate metabolism; Methane metabolism; Other carbon fixation pathways
